Cellular respiration > oxidative phosphorylation > NADH dehydrogenase complex > module Q (electron output) > component NQO5
Oryza sativa Kitaake, MapMan bin assignment (PLAZA 5.0)

Identifier: 2.4.1.2.2
Parent bin: Cellular respiration > oxidative phosphorylation > NADH dehydrogenase complex > module Q (electron output)

Genes assigned to this bin (1):
- OsKitaake01g355800
